Galactose metabolism in Granulicella arctica

Class: Carbohydrate metabolism. Proteins placed by automatic annotation (unreviewed entries).

Member: UDP-glucose--hexose-1-phosphate uridylyltransferase (EC 2.7.7.12). Genes: HDF17_003293 (A0A7Y9PKY0)
  alpha-D-galactose 1-phosphate + UDP-alpha-D-glucose = alpha-D-glucose 1-phosphate + UDP-alpha-D-galactose [RHEA:13989]
Member: UDP-glucose 4-epimerase (EC 5.1.3.2). Genes: HDF17_003531 (A0A7Y9PJX0)
  UDP-alpha-D-glucose = UDP-alpha-D-galactose [RHEA:22168]
